Organism: Fibrobacter intestinalis. Proteins placed by automatic annotation (unreviewed entries).

Sub-pathway: agmatine from L-arginine
Step 1 of 1: arginine decarboxylase (EC 4.1.1.19). Genes: speA (SAMN05720469_10386, A0A1M6R2L7)
  L-arginine + H(+) = agmatine + CO2 [RHEA:17641]

Pathway: agmatine biosynthesis (amine and polyamine biosynthesis) in Fibrobacter intestinalis.
